One subsystem of EMBL GEMs Mycobacterium mageritense DSM 44476 CIP 104973, a genome-scale metabolic model of Mycobacterium mageritense DSM 44476 CIP 104973: 10 reactions and 13 genes.
The model file names no subsystems; reactions are grouped by the subsystem or pathway that their identifiers have in BiGG, VMH, KEGG or MetaCyc, so a group may be only a fragment of its pathway.

reaction | equation | compartment | EC | gene rule | PMID
Benzoate 1,2-dioxygenase | H+ + NADH + O2 + Benzoate -> NAD+ + Cis-1,2-Dihydroxycyclohexa-3,5-diene-1-carboxylate | cytosol | 1.14.12.10 | (WP_036428378.1 and WP_036428380.1) or (WP_036428375.1 and WP_036428378.1 and WP_036428380.1) | -
1,2-dihydrodihydroxybenzoate dehydrogenase | NAD+ + Cis-1,2-Dihydroxycyclohexa-3,5-diene-1-carboxylate -> CO2 + NADH + Catechol | cytosol | 1.3.1.25 | WP_036436378.1 | -
Catechol 1,2-dioxygenase; | O2 + Catechol -> 2 H+ + Cis,cis-Muconate | cytosol | 1.13.11.1 | WP_036428372.1 | -
Muconate cycloisomerase | H+ + Cis,cis-Muconate <-> Mucolactone | cytosol | 5.5.1.1 | WP_036428373.1 | -
Mucolactone isomerase | Mucolactone <-> 5-Oxo-4,5-dihydrofuran-2-acetate | cytosol | 5.3.3.4 | WP_036428370.1 | -
3-oxoadipate enol-lactone hydrolase | H2O + 5-Oxo-4,5-dihydrofuran-2-acetate -> H+ + 3-Oxoadipate | cytosol | 3.1.1.24 | WP_036428389.1 | -
Dehydroshikimate dehydratase | 3-Dehydroshikimate -> H2O + 3,4-Dihydroxybenzoate | cytosol | 4.2.1.118 | WP_036428344.1 | -
Protocatechuate 3 4 dioxygenase | O2 + 3,4-Dihydroxybenzoate -> 2 H+ + Cis,cis-Butadiene-1,2,4-tricarboxylate | cytosol | 1.13.11.3 | WP_036428346.1 and WP_036428347.1 | -
MUCCY kt | H+ + Cis,cis-Butadiene-1,2,4-tricarboxylate -> 4-Carboxymuconolactone | cytosol | 5.5.1.2 | WP_036428348.1 | -
4CMLCL kt | H+ + 4-Carboxymuconolactone -> CO2 + 5-Oxo-4,5-dihydrofuran-2-acetate | cytosol | 4.1.1.44 | WP_036428350.1 | -

Subsystem: Aromatic Compounds Degradation, B Ketoadipate pathway